UDP-alpha-D-xylose biosynthesis in Flagellimonas maritima

Class: Nucleotide-sugar biosynthesis. Proteins placed by automatic annotation (unreviewed entries).

Other members. Genes: HME9304_01556 (A0A2Z4LRU9)
